EMBL GEMs Denitrobacterium detoxificans NPOH1: Fatty Acid Metabolism
Organism: Denitrobacterium detoxificans NPOH1
6 reactions.
The model file names no subsystems; reactions are grouped by the subsystem or pathway that their identifiers have in BiGG, VMH, KEGG or MetaCyc, so a group may be only a fragment of its pathway.

1. Palmitoyl CoA desaturase  n C160CoA   n C161CoA (DESAT16), EC 1.14.19.1
   H+ + NADPH + O2 + Palmitoyl-CoA (n-C16:0CoA) → 2 H2O + Hexadecenoyl-CoA (n-C16:1CoA) + NADP+  (cytosol)

2. Stearoyl CoA desaturase  n C180CoA   n C181CoA (DESAT18), EC 1.14.19.1
   H+ + NADPH + O2 + Stearoyl-CoA (n-C18:0CoA) → 2 H2O + NADP+ + Octadecenoyl-CoA (n-C18:1CoA)  (cytosol)

3. FAO10
   ATP + 9 CoA + 7 FAD + 8 H2O + 8 NAD+ + Octadecenoate (n-C18:1) → 9 Acetyl-CoA + AMP + 7 FADH2 + 8 H+ + 8 NADH + Diphosphate  (cytosol)

4. Fatty acid synthase  n C140 (FAS140), EC 2.3.1.85
   Dodecanoate (n-C12:0) + 3 H+ + Malonyl-CoA + 2 NADPH → CO2 + CoA + H2O + 2 NADP+ + Tetradecanoate (n-C14:0)  (cytosol)

5. PLIPA1E160, EC 3.1.1.32
   H2O + Phosphatidylethanolamine (dihexadecanoyl, n-C16:0) → 2-Acyl-sn-glycero-3-phosphoethanolamine (n-C16:0) + H+ + Hexadecanoate (n-C16:0)  (cytosol)

6. PLIPA1E180, EC 3.1.1.32
   H2O + Phosphatidylethanolamine (dioctadecanoyl, n-C18:0) → 2-Acyl-sn-glycero-3-phosphoethanolamine (n-C18:0) + H+ + Octadecanoate (n-C18:0)  (cytosol)